Thiamine metabolism - Cystobacter fuscus
KEGG pathway cfus00730
Organism: Cystobacter fuscus (Prokaryotes > Bacteria > Myxococcota > Cystobacter)
Derived from the reference map by orthology, which does not show that the pathway is active here.
Class: Metabolism > Metabolism of cofactors and vitamins

## Thiamine salvage pathway, HMP/HET => TMP (module M00899, complete in this genome)
Step 1: 5-(2-Hydroxyethyl)-4-methylthiazole => 4-Methyl-5-(2-phosphooxyethyl)thiazole. ATP + 5-(2-Hydroxyethyl)-4-methylthiazole <=> ADP + 4-Methyl-5-(2-phosphooxyethyl)thiazole (R04448, EC 2.7.1.50). Catalysed by hydroxyethylthiazole kinase: CYFUS_007624.
Step 2: New starting compound: 4-Amino-5-hydroxymethyl-2-methylpyrimidine => 4-Amino-2-methyl-5-(phosphooxymethyl)pyrimidine. ATP + 4-Amino-5-hydroxymethyl-2-methylpyrimidine <=> ADP + 4-Amino-2-methyl-5-(phosphooxymethyl)pyrimidine (R03471, EC 2.7.1.49). Catalysed by hydroxymethylpyrimidine/phosphomethylpyrimidine kinase: CYFUS_004492.
Step 3: 4-Amino-2-methyl-5-(phosphooxymethyl)pyrimidine => 4-Amino-5-hydroxymethyl-2-methylpyrimidine diphosphate. ATP + 4-Amino-2-methyl-5-(phosphooxymethyl)pyrimidine <=> ADP + 4-Amino-5-hydroxymethyl-2-methylpyrimidine diphosphate (R04509, EC 2.7.4.7). Catalysed by hydroxymethylpyrimidine/phosphomethylpyrimidine kinase: CYFUS_004492.
Step 4: 4-Amino-5-hydroxymethyl-2-methylpyrimidine diphosphate + 4-Methyl-5-(2-phosphooxyethyl)thiazole => Thiamin monophosphate. 4-Amino-5-hydroxymethyl-2-methylpyrimidine diphosphate + 4-Methyl-5-(2-phosphooxyethyl)thiazole <=> Diphosphate + Thiamin monophosphate (R03223, EC 2.5.1.3). Catalysed by thiamine-phosphate pyrophosphorylase: CYFUS_002245, CYFUS_007623.

## Thiamine biosynthesis, prokaryotes, AIR (+ DXP/glycine) => TMP/TPP (module M00895, partly present)
Step 1: Sulfur-carrier protein => Adenylyl-[sulfur-carrier protein]. Reaction R07459. No gene is listed for this step.
Step 2: Adenylyl-[sulfur-carrier protein] => Thiocarboxy-[sulfur-carrier protein]. Reaction R07461. No gene is listed for this step.
Step 3: New starting compound: Glycine => Iminoglycine. Glycine + Oxygen <=> Iminoglycine + Hydrogen peroxide (R07463, EC 1.4.3.19). Catalysed by glycine oxidase: CYFUS_002242.
Step 4: 1-Deoxy-D-xylulose 5-phosphate + Iminoglycine + Thiocarboxy-[sulfur-carrier protein] => 2-[(2R,5Z)-2-Carboxy-4-methylthiazol-5(2H)-ylidene]ethyl phosphate. 1-Deoxy-D-xylulose 5-phosphate + Iminoglycine + Thiocarboxy-[sulfur-carrier protein] <=> 2-[(2R,5Z)-2-Carboxy-4-methylthiazol-5(2H)-ylidene]ethyl phosphate + Sulfur-carrier protein + 2 H2O (R10247, EC 2.8.1.10). Catalysed by thiazole synthase: CYFUS_002244.
Step 5: 2-[(2R,5Z)-2-Carboxy-4-methylthiazol-5(2H)-ylidene]ethyl phosphate => 2-(2-Carboxy-4-methylthiazol-5-yl)ethyl phosphate. Reaction R09977. No gene is listed for this step.
Step 6: New starting compound: Aminoimidazole ribotide => 4-Amino-2-methyl-5-(phosphooxymethyl)pyrimidine. Aminoimidazole ribotide + S-Adenosyl-L-methionine <=> 4-Amino-2-methyl-5-(phosphooxymethyl)pyrimidine + 5'-Deoxyadenosine + L-Methionine + Formate + CO (R03472, EC 4.1.99.17). Catalysed by phosphomethylpyrimidine synthase: CYFUS_003738.
Step 7: 4-Amino-2-methyl-5-(phosphooxymethyl)pyrimidine => 4-Amino-5-hydroxymethyl-2-methylpyrimidine diphosphate. Reaction R04509 (CYFUS_004492), as in step 3 of module M00899.
Step 8: 4-Amino-5-hydroxymethyl-2-methylpyrimidine diphosphate + 2-(2-Carboxy-4-methylthiazol-5-yl)ethyl phosphate => Thiamin monophosphate. 4-Amino-5-hydroxymethyl-2-methylpyrimidine diphosphate + 2-(2-Carboxy-4-methylthiazol-5-yl)ethyl phosphate <=> Thiamin monophosphate + Diphosphate + CO2 (R10712, EC 2.5.1.3). Catalysed by thiamine-phosphate pyrophosphorylase: CYFUS_002245, CYFUS_007623.
Step 9: Thiamin monophosphate => Thiamin diphosphate. ATP + Thiamin monophosphate <=> ADP + Thiamin diphosphate (R00617, EC 2.7.4.16). Catalysed by thiamine-monophosphate kinase: CYFUS_009270.

## Further reactions
Thiamin monophosphate => Thiamine. Thiamin monophosphate + H2O <=> Thiamine + Orthophosphate (R02135, EC 3.1.3.100). Catalysed by ribosome biogenesis GTPase / thiamine phosphate phosphatase: CYFUS_001489, CYFUS_007194.
Thiamin diphosphate => Thiamin monophosphate. Thiamin diphosphate + H2O <=> Thiamin monophosphate + Orthophosphate (R00615, EC 3.6.1.-). Catalysed by ribosome biogenesis GTPase / thiamine phosphate phosphatase: CYFUS_001489, CYFUS_007194.
Thiamin diphosphate => Thiamin triphosphate. Thiamin diphosphate + ADP <=> Thiamin triphosphate + AMP (R11319, EC 2.7.4.3). Catalysed by adenylate kinase: CYFUS_004207.
Thiamine => 5-(2-Hydroxyethyl)-4-methylthiazole. Thiamine + Pyridine <=> Heteropyrithiamine + 5-(2-Hydroxyethyl)-4-methylthiazole (R02863, EC 2.5.1.2). Catalysed by thiamine pyridinylase: CYFUS_003904.
D-Glyceraldehyde 3-phosphate + Pyruvate => 1-Deoxy-D-xylulose 5-phosphate. Pyruvate + D-Glyceraldehyde 3-phosphate <=> 1-Deoxy-D-xylulose 5-phosphate + CO2 (R05636, EC 2.2.1.7). Catalysed by 1-deoxy-D-xylulose-5-phosphate synthase: CYFUS_006041.
[Enzyme]-cysteine + L-Cysteine => [Enzyme]-S-sulfanylcysteine. [Enzyme]-cysteine + L-Cysteine <=> [Enzyme]-S-sulfanylcysteine + L-Alanine (R07460, EC 2.8.1.7). Catalysed by cysteine desulfurase: CYFUS_006469, CYFUS_006834, CYFUS_008079.

## Modules complete in this genome
Thiamine salvage pathway, HMP/HET => TMP (M00899)
